Isopentenyl diphosphate biosynthesis via DXP pathway in Bartonella schoenbuchensis m07a

Class: Isoprenoid biosynthesis. Proteins placed by automatic annotation (unreviewed entries).

Sub-pathway: isopentenyl diphosphate from 1-deoxy-D-xylulose 5-phosphate
Step 3 of 6: 4-(cytidine 5'-diphospho)-2-C-methyl-D-erythritol kinase (EC 2.7.1.148). Genes: ispE (m07a_03160, N6VCD1)
  4-CDP-2-C-methyl-D-erythritol + ATP = 4-CDP-2-C-methyl-D-erythritol 2-phosphate + ADP + H(+) [RHEA:18437]
Step 4 of 6: 2-C-methyl-D-erythritol 2,4-cyclodiphosphate synthase (EC 4.6.1.12); 2-C-methyl-D-erythritol 4-phosphate cytidylyltransferase (EC 2.7.7.60). Genes: ispDF (m07a_04600, N6VKQ3)
  4-CDP-2-C-methyl-D-erythritol 2-phosphate = 2-C-methyl-D-erythritol 2,4-cyclic diphosphate + CMP [RHEA:23864]
  2-C-methyl-D-erythritol 4-phosphate + CTP + H(+) = 4-CDP-2-C-methyl-D-erythritol + diphosphate [RHEA:13429]
Step 5 of 6: (E)-4-hydroxy-3-methylbut-2-enyl-diphosphate synthase (flavodoxin) (EC 1.17.7.3). Genes: ispG (m07a_12950, N6VBM0)
  (2E)-4-hydroxy-3-methylbut-2-enyl diphosphate + oxidized [flavodoxin] + H2O + 2 H(+) = 2-C-methyl-D-erythritol 2,4-cyclic diphosphate + reduced [flavodoxin] [RHEA:43604]
Step 6 of 6: 4-hydroxy-3-methylbut-2-enyl diphosphate reductase (EC 1.17.7.4). Genes: ispH (m07a_03340, N6UMM3)
  dimethylallyl diphosphate + 2 oxidized [2Fe-2S]-[ferredoxin] + H2O = (2E)-4-hydroxy-3-methylbut-2-enyl diphosphate + 2 reduced [2Fe-2S]-[ferredoxin] + 2 H(+) [RHEA:24825]
  isopentenyl diphosphate + 2 oxidized [2Fe-2S]-[ferredoxin] + H2O = (2E)-4-hydroxy-3-methylbut-2-enyl diphosphate + 2 reduced [2Fe-2S]-[ferredoxin] + 2 H(+) [RHEA:24488]
